One subsystem of AGORA2 Pseudomonas fluorescens Pf 5, a genome-scale metabolic model of Pseudomonas fluorescens Pf 5, version 2.01: 23 reactions and 26 genes.
Reactions are grouped by the subsystem they have in other AGORA2 strains.

- chorismate + L-glutamine -> 4-amino-4-deoxychorismate + L-glutamate in the cytoplasm. 4-amino-4-deoxychorismate synthase (EC 2.6.1.85), encoded by 220664.5.1890_22.peg or 220664.5.5735_21.peg.
- 4-amino-4-deoxychorismate -> 4-Aminobenzoate + H+ + Pyruvate in the cytoplasm. 4-aminobenzoate synthase (EC 4.1.3.38), encoded by 220664.5.1833.peg.
- 2-Amino-4-hydroxy-6-hydroxymethyl-7,8-dihydropteridine + 4-Aminobenzoate -> Dihydropteroate + H2O in the cytoplasm. dihydropteroate synthase (EC 2.5.1.15), encoded by PFL_RS04255.
- ATP + Dihydropteroate + L-glutamate -> ADP + 7,8-Dihydrofolate + H+ + phosphate in the cytoplasm. dihydrofolate synthase (EC 6.3.2.12), encoded by 220664.5.2106_11_19.peg.
- 7,8-Dihydrofolate + NADP+ <-> Folate + NADPH in the cytoplasm. dihydrofolate reductase (EC 1.5.1.3), encoded by PFL_RS04825 or PFL_RS18335 or PFL_RS29815.
- 7,8-Dihydrofolate + H+ + NADPH <-> NADP+ + 5,6,7,8-Tetrahydrofolate in the cytoplasm. Dihydrofolate Reductase (EC 1.5.1.3), encoded by 220664.5.3713_12.peg or 220664.5.5998_12.peg.
- ATP + L-glutamate + 5,6,7,8-Tetrahydrofolate -> ADP + H+ + phosphate + Tetrahydrofolyl-[Glu](2) in the cytoplasm. TetrahydrofolateL-glutamate gamma-ligase (ADP-forming) (EC 6.3.2.17), encoded by 220664.5.2106_11_19.peg.
- 2-Amino-4-hydroxy-6-hydroxymethyl-7,8-dihydropteridine diphosphate + 4-Aminobenzoate -> Dihydropteroate + Diphosphate in the cytoplasm. dihydropteroate synthase (EC 2.5.1.15), encoded by 220664.5.858.peg.
- 10-Formyltetrahydrofolate + ATP + 4 L-glutamate -> 10-formyltetrahydrofolate-[Glu](5) + ADP + 3 H2O + H+ + phosphate in the cytoplasm. Folylpolyglutamate Synthetase (10Fthf) (EC 6.3.2.17), encoded by PFL_RS10455 and PFL_RS10455.
- meso-2,6-Diaminoheptanedioate + H2O + NADP+ <-> H+ + L-2-Amino-6-oxopimelate + NADPH + Ammonium in the cytoplasm. Meso-diaminopimelate D-dehydrogenase (EC 1.4.1.16), encoded by 220664.5.2358.peg or 220664.5.6136.peg.
- 7,8-dihydroneopterin 3-triphosphate(4-) + H2O -> Dihydroneopterin monophosphate + H+ + Diphosphate in the cytoplasm. Dihydroneopterin triphosphate pyrophosphatase (EC 3.6.1.-), no gene assigned.
- Dihydroneopterin monophosphate + H2O -> Dihydroneopterin + phosphate in the cytoplasm. Dihydroneopterin monophosphate dephosphorylase (EC 3.6.1.-), no gene assigned.
- Dihydroneopterin -> 2-Amino-4-hydroxy-6-hydroxymethyl-7,8-dihydropteridine + glycolaldehyde in the cytoplasm. dihydroneopterin aldolase (EC 4.1.2.25), encoded by 220664.5.5770_7.peg.
- 2-Amino-4-hydroxy-6-hydroxymethyl-7,8-dihydropteridine + ATP -> 2-Amino-4-hydroxy-6-hydroxymethyl-7,8-dihydropteridine diphosphate + AMP + H+ in the cytoplasm. 2-amino-4-hydroxy-6-hydroxymethyldihydropteridine diphosphokinase (EC 2.7.6.3), encoded by 220664.5.5388.peg or 220664.5.5769.peg.
- 5-formyltetrahydrofolate(2-) + ATP -> ADP + 5,10-Methenyltetrahydrofolate + phosphate in the cytoplasm. 5-Formethyltetrahydrofolate Cyclo-Ligase (EC 6.3.3.2), encoded by PFL_RS30265.
- H2O + 5,10-Methenyltetrahydrofolate <-> 10-Formyltetrahydrofolate + H+ in the cytoplasm. Methenyltetrahydrofolate Cyclohydrolase (EC 3.5.4.9), encoded by PFL_RS20280 and PFL_RS20280.
- 10-Formyltetrahydrofolate + H2O -> Formate + H+ + 5,6,7,8-Tetrahydrofolate in the cytoplasm. formyltetrahydrofolate deformylase (EC 3.5.1.10), encoded by PFL_RS29010 or PFL_RS24360.
- 5,10-Methylenetetrahydrofolate + NADP+ <-> 5,10-Methenyltetrahydrofolate + NADPH in the cytoplasm. Methylenetetrahydrofolate Dehydrogenase (NADP) (EC 1.5.1.5), encoded by PFL_RS20280 and PFL_RS20280.
- 5-Methyltetrahydrofolate + NADP+ <-> 2 H+ + 5,10-Methylenetetrahydrofolate + NADPH in the cytoplasm. methylenetetrahydrofolate reductase NADPH2 (EC 1.5.1.20), encoded by PFL_RS29395.
- GTP + H2O -> Formamidopyrimidine nucleoside triphosphate in the cytoplasm. GTP 7, 8-8, 9-Dihydrolase (EC 3.5.4.16), encoded by PFL_RS11400 or PFL_RS22105 or PFL_RS04820 or PFL_RS31305.
- Formamidopyrimidine nucleoside triphosphate + H2O -> 2,5-Diaminopyrimidine nucleoside triphosphate + Formate + H+ in the cytoplasm. Formamidopyrimidine Nucleoside Triphosphate 7, 8-8, 9-Dihydrolase (EC 3.5.4.16), encoded by PFL_RS04820 or PFL_RS11400 or PFL_RS22105 or PFL_RS31305.
- 2,5-Diaminopyrimidine nucleoside triphosphate -> 2,5-Diamino-6-(5-triphosphoryl-3,4-trihydroxy-2-oxopentyl)- amino-4-oxopyrimidine in the cytoplasm. GTP 7, 8-8, 9-Dihydrolase (EC 3.5.4.16), encoded by PFL_RS22105 or PFL_RS11400 or PFL_RS04820 or PFL_RS31305.
- 7,8-dihydroneopterin 3-triphosphate(4-) + H2O -> 2,5-Diamino-6-(5-triphosphoryl-3,4-trihydroxy-2-oxopentyl)- amino-4-oxopyrimidine in the cytoplasm. 2-Amino-4-Hydroxy-6- (Erythro-1, 2, 3-Trihydroxypropyl) Dihydropteridine Triphosphate 7, 8-8, 9-Dihydrolase (EC 3.5.4.16), encoded by PFL_RS04820 or PFL_RS11400 or PFL_RS22105 or PFL_RS31305.

Genes: 220664.5.1833.peg, 220664.5.1890_22.peg, 220664.5.5735_21.peg, 220664.5.2358.peg, 220664.5.6136.peg, PFL_RS04825, PFL_RS18335, PFL_RS29815, 220664.5.3713_12.peg, 220664.5.5998_12.peg, 220664.5.2106_11_19.peg, 220664.5.5770_7.peg, PFL_RS04255, 220664.5.858.peg, PFL_RS10455, PFL_RS30265, PFL_RS29010, PFL_RS24360, 220664.5.5388.peg, 220664.5.5769.peg, PFL_RS29395, PFL_RS20280, PFL_RS11400, PFL_RS22105, PFL_RS04820, PFL_RS31305

Subsystem: Folate metabolism